L-lysine degradation via saccharopine pathway in Anditalea andensis

Class: Amino-acid degradation. Proteins placed by automatic annotation (unreviewed entries).

Sub-pathway: glutaryl-CoA from L-lysine
Step 6 of 6: dihydrolipoyllysine-residue succinyltransferase (EC 2.3.1.61). Genes: EL17_15015 (A0A074KSJ2)
  N(6)-[(R)-dihydrolipoyl]-L-lysyl-[protein] + succinyl-CoA = N(6)-[(R)-S(8)-succinyldihydrolipoyl]-L-lysyl-[protein] + CoA [RHEA:15213]
